Notch signaling pathway - Onychostoma macrolepis
KEGG pathway omc04330
Organism: Onychostoma macrolepis (Eukaryotes > Animals > Fishes > Cypriniformes)
Genes are placed on KEGG's reference pathway by orthology. The organism may not use every step.
Class: Environmental Information Processing > Signal transduction

Interactions and regulation (reference wiring, genes placed by orthology):
Key: -> activation, -| inhibition, => induced expression, =| repressed expression, --- binding, -+- dissociation, ..> indirect effect, -/- lost interaction, ... state change.
mfng/lfng/rfng -> notch1a/notch1b/notch2 (inhibition)
notch1a/notch1b/notch2 -> dtx3 group (dtx3, dtx2, dtx4b, dtx4a, dtx1, si:dkey-3h3.3, 131548889 [DTX], 131549488 [DTX])
notch1a/notch1b/notch2 is linked to rbpjl/rbpjb/rbpja via Notch intracellular domain
rbpjl/rbpjb/rbpja => hes4 group (hes4, hes1, her12, her2, her15.2, 131532402 [HES5], 131549540 [HES5]); hey1/heyl/hey2; nrarpb/nrarpa
rbpjl/rbpjb/rbpja --- snw1
dlc group (dlc, dll4, dlb, dla, dld) -> notch1a/notch1b/notch2
jag1a group (jag1a, jag1b, jag2b, jag2a) -> notch1a/notch1b/notch2 (inhibition)
adam17a/adam17b -> notch1a/notch1b/notch2
numbl/numb -| notch1a/notch1b/notch2
itchb/itcha -| notch1a/notch1b/notch2 (ubiquitination)
the complex of aph1b/zgc:114200 + psen1/psen2 + psenen + ncstn -> notch1a/notch1b/notch2
the complex of crebbpa group (crebbpa, ep300b, ep300a, kat2b, kat2a, 131535882 [EP300], 131545307 [EP300]) + maml3/maml1/zmp:0000001236 -> rbpjl/rbpjb/rbpja
dvl3a group (dvl3a, dvl1a, dvl2, dvl1b, 131524350 [DVL]) -| notch1a/notch1b/notch2
spen/si:ch1073-335m2.2 -| rbpjl/rbpjb/rbpja
the complex of hdac1 + ctbp2a group (ctbp2a, ctbp2l, 131553089 [CTBP], 131553317 [CTBP]) -| rbpjl/rbpjb/rbpja
hes4/hes1 -| rbpjl/rbpjb/rbpja
the complex of hdac1 + tle3a group (tle3a, tle2a, tle2b, tle3b) -| rbpjl/rbpjb/rbpja
the complex of hdac1 + cirsr + ncor2 -| rbpjl/rbpjb/rbpja
nrarpb/nrarpa -| rbpjl/rbpjb/rbpja
atxn1b group (atxn1b, atxn1a, zmp:0000000926, atxn1l, 131549599 [ATXN1]) -| rbpjl/rbpjb/rbpja

Genes:
131524350: segment polarity protein dishevelled homolog DVL-3 [K02353]
dvl3a (131530862): LOW QUALITY PROTEIN: segment polarity protein dishevelled homolog DVL-3a [K02353]
dvl1a (131531535): segment polarity protein dishevelled homolog DVL-1 isoform X1 [K02353]
dvl2 (131543251): segment polarity protein dishevelled homolog DVL-2 [K02353]
dvl1b (131549552): segment polarity protein dishevelled homolog DVL-1b [K02353]
notch1a (131528780): Notch 1 [K02599]
notch1b (131540477): Notch 1 [K02599]
ctbp2a (131522962): C-terminal-binding protein 2a isoform X1 [K04496; EC 1.1.1.428]
ctbp2l (131550514): C-terminal binding protein 2, like isoform X1 [K04496; EC 1.1.1.428]
131553089: C-terminal-binding protein 1 isoform X1 [K04496; EC 1.1.1.428]
131553317: C-terminal-binding protein 1 isoform X1 [K04496; EC 1.1.1.428]
tle3a (131524142): LOW QUALITY PROTEIN: transducin-like enhancer protein 3-A [K04497]
tle2a (131531202): transducin-like enhancer protein 2a isoform X1 [K04497]
tle2b (131531203): LOW QUALITY PROTEIN: transducin-like enhancer protein 4 [K04497]
tle3b (131543686): transducin-like enhancer protein 3-B isoform X1 [K04497]
crebbpa (131529839): CREB-binding protein isoform X1 [K04498; EC 2.3.1.48]
131535882: CREB-binding protein-like isoform X1 [K04498; EC 2.3.1.48]
ep300b (131537503): histone acetyltransferase p300 isoform X1 [K04498; EC 2.3.1.48]
131545307: LOW QUALITY PROTEIN: CREB-binding protein-like [K04498; EC 2.3.1.48]
ep300a (131551344): histone acetyltransferase p300 isoform X1 [K04498; EC 2.3.1.48]
psen1 (131522752): presenilin-1 [K04505; EC 3.4.23.-]
psen2 (131544514): presenilin-2 [K04522; EC 3.4.23.-]
itchb (131532198): itchy E3 ubiquitin protein ligase b isoform X1 [K05632; EC 2.3.2.26]
itcha (131542741): itchy E3 ubiquitin protein ligase a [K05632; EC 2.3.2.26]
mfng (131530089): beta-1,3-N-acetylglucosaminyltransferase manic fringe [K05948; EC 2.4.1.222]
lfng (131538022): beta-1,3-N-acetylglucosaminyltransferase lunatic fringe [K05948; EC 2.4.1.222]
rfng (131551304): beta-1,3-N-acetylglucosaminyltransferase radical fringe [K05948; EC 2.4.1.222]
dlc (131520391): delta [K06051]
dll4 (131527548): delta [K06051]
dlb (131540917): delta [K06051]
dla (131547848): delta [K06051]
dld (131552488): delta [K06051]
jag1a (131549096): protein jagged-1a isoform X1 [K06052]
jag1b (131551857): protein jagged-1b [K06052]
rbpjl (131542946): recombining binding protein suppressor of hairless [K06053]
rbpjb (131543319): recombining binding protein suppressor of hairless [K06053]
rbpja (131545653): recombining binding protein suppressor of hairless [K06053]
hes4 (131532129): hairy and enhancer of split 1 [K06054]
hes1 (131542847): hairy and enhancer of split 1 [K06054]
131532402: transcription factor HES-5-like [K06055]
her12 (131532518): hairy-related 12 [K06055]
her2 (131549457): hairy-related 2 [K06055]
her15.2 (131549459): hairy and enhancer of split-related 15, tandem duplicate 2 [K06055]
131549540: transcription factor HES-5-like isoform X1 [K06055]
numbl (131520836): numb-like protein isoform X1 [K06057]
numb (131522792): protein numb homolog isoform X1 [K06057]
dtx3 (131532589): probable E3 ubiquitin-protein ligase DTX3 isoform X1 [K06058; EC 2.3.2.27]
si:dkey-3h3.3 (131540922): uncharacterized protein si:dkey-3h3.3 [K06058; EC 2.3.2.27]
dtx2 (131541201): probable E3 ubiquitin-protein ligase DTX2 isoform X1 [K06058; EC 2.3.2.27]
dtx4b (131543689): E3 ubiquitin-protein ligase DTX4 [K06058; EC 2.3.2.27]
dtx4a (131544602): E3 ubiquitin-protein ligase DTX4a [K06058; EC 2.3.2.27]
dtx1 (131545574): E3 ubiquitin-protein ligase DTX1 isoform X1 [K06058; EC 2.3.2.27]
131548889: E3 ubiquitin-protein ligase DTX3L-like isoform X1 [K06058; EC 2.3.2.27]
131549488: E3 ubiquitin-protein ligase DTX3L-like isoform X1 [K06058; EC 2.3.2.27]
adam17a (131523616): disintegrin and metalloproteinase domain-containing protein 17a isoform X1 [K06059; EC 3.4.24.86]
adam17b (131527724): disintegrin and metalloproteinase domain-containing protein 17 isoform X1 [K06059; EC 3.4.24.86]
maml3 (131540681): mastermind [K06061]
maml1 (131553485): mastermind [K06061]
zmp:0000001236 (131554390): mastermind [K06061]
kat2b (131525401): histone acetyltransferase KAT2B [K06062; EC 2.3.1.48]
kat2a (131537814): histone acetyltransferase KAT2A [K06062; EC 2.3.1.48]
snw1 (131527603): SNW domain-containing protein 1 [K06063]
ncor2 (131546365): nuclear receptor corepressor 2 isoform X1 [K06065]
cirsr (131547494): CBF1 interacting corepressor [K06066]
hdac1 (131526250): histone deacetylase 1 isoform X1 [K06067; EC 3.5.1.98]
psenen (131520430): presenilin enhancer 2 [K06170]
ncstn (131532463): nicastrin [K06171]
aph1b (131543957): gamma-secretase subunit APH-1 [K06172]
zgc:114200 (131548626): gamma-secretase subunit APH-1 [K06172]
hey1 (131525767): hairy and enhancer of split related with YRPW motif [K09091]
heyl (131526038): hairy and enhancer of split related with YRPW motif [K09091]
hey2 (131526713): hairy and enhancer of split related with YRPW motif [K09091]
notch2 (131545845): Notch 2 [K20994]
jag2b (131527007): jagged-2 [K21635]
jag2a (131551856): jagged-2 [K21635]
atxn1b (131522283): ataxin-1 [K23616]
atxn1a (131525299): ataxin-1 [K23616]
zmp:0000000926 (131531612): ataxin-1 [K23616]
atxn1l (131543622): ataxin-1 [K23616]
131549599: ataxin-1 [K23616]
si:ch1073-335m2.2 (131531194): LOW QUALITY PROTEIN: msx2-interacting protein [K25100]
spen (131532700): LOW QUALITY PROTEIN: msx2-interacting protein [K25100]
nrarpb (131540505): Notch-regulated ankyrin repeat-containing protein [K26480]
nrarpa (131548071): Notch-regulated ankyrin repeat-containing protein [K26480]
